Organism: Mus musculus (translated from human by orthology)

Regulation collected from pathway and interaction resources:
- Axin1 activates [this gene product] [SIGNOR, SignaLink3; PMID 12000790, 11818547, 23331499]
- Fam83h (Scaffolding CK1 anchoring protein H) activates [this gene product] [HINT, SIGNOR; PMID 29789297, 32707033, 33961781]
- Fam83b (Scaffolding CK1 anchoring protein B) activates [this gene product] [HINT, SIGNOR; PMID 29789297, 32707033]
- Atm (Serine-protein kinase ATM) activates [this gene product] [SIGNOR; PMID 22976441]
- Fam83a (Scaffolding CK1 anchoring protein A) activates [this gene product] [SIGNOR; PMID 29789297]
- Fam83e (Scaffolding CK1 anchoring protein E) activates [this gene product] [SIGNOR; PMID 29789297]
- Prkca activates [this gene product] [PhosphoSite, SIGNOR; PMID 31096047]
- Signalling regulators without a cited paper, each acts on [this gene product]: Akt1, Clk2 [iPTMnet]; Prkaca [Wang, iPTMnet]
- Signalling regulators without a cited paper, each activates [this gene product]: Plk1 [Wang]
- Ar (Androgen receptor) regulates transcription of [this gene product] [HTRIdb; PMID 20610535]
- Znf263 (Zinc finger protein 263) regulates transcription of [this gene product] [PAZAR, ReMap, DoRothEA confidence B; PMID 19887448]
- Phosphorylation at Ser53 by Prkca [PhosphoSite, SIGNOR; PMID 31096047]
- Phosphorylation at Thr161 by Prkca [PhosphoSite]
- Phosphorylation at Thr174 by Prkca [PhosphoSite]
- Phosphorylation at Thr176 by Prkca [PhosphoSite, SIGNOR; PMID 31096047]
- Phosphorylation at Ser181 by Prkca [PhosphoSite, SIGNOR; PMID 31096047]
- Phosphorylation at Ser191 by Prkca [PhosphoSite]
- Phosphorylation at Ser298 by Prkca [PhosphoSite]
- Phosphorylation at Ser328 by Chek1 [PhosphoSite]
- Phosphorylation at Ser331 by Chek1 [PhosphoSite]
- Phosphorylation at Ser370 by Chek1 [PhosphoSite]; Akt1 [PhosphoSite]
- Phosphorylation at Thr397 by Chek1 [PhosphoSite]
- Binding partners, no direction known: App [HINT, InnateDB; PMID 21244100, 21832049]; Dact1 [SPIKE; PMID 21718540]; Dact2 [SPIKE; PMID 21718540]; Dact3 [SPIKE; PMID 21718540]; Gapvd1 [HINT, IntAct; PMID 32707033, 33961781, 35271311]; Mcc [HINT, IntAct, SPIKE; PMID 17353931, 32707033, 33961781, 17145710]; Pcm1 [HINT, Wang; PMID 26638075, 32707033]; Zfp618 [HINT, HuRI, IntAct; PMID 33961781, 32296183]

Target: Csnk1d
Identifier: Q9DC28
Protein name: Casein kinase I isoform delta